Organism: Actinomyces slackii. Proteins placed by automatic annotation (unreviewed entries).

Sub-pathway: UDP from UMP (UMPK route)
Step 1 of 1: UMP kinase (EC 2.7.4.22). Genes: pyrH (NCTC11923_02270, A0A3S4WLK9)
  UMP + ATP = UDP + ADP [RHEA:24400]

Sub-pathway: CTP from UDP
Step 2 of 2: CTP synthase (glutamine hydrolyzing) (EC 6.3.4.2). Genes: pyrG (NCTC11923_02115, A0A448KEQ7)
  UTP + L-glutamine + ATP + H2O = CTP + L-glutamate + ADP + phosphate + 2 H(+) [RHEA:26426]
  UTP + NH4(+) + ATP = CTP + ADP + phosphate + 2 H(+) [RHEA:16597]
  L-glutamine + H2O = L-glutamate + NH4(+) [RHEA:15889]

Pathway: CTP biosynthesis via de novo pathway (pyrimidine metabolism) in Actinomyces slackii.
